Organism: Homo sapiens

Predicted complexes listed under this subunit:
1. UBD, LCN8, [this subunit] [hu.MAP3]

Subunit: NUB1